coumarin biosynthesis (via 2-coumarate)

Organism: Amaranthus hypochondriacus
Source: AhypochondriacusCyc enzyme list, placed on PMN pathways by enzyme name (computationally predicted pathway/genome database)

Identifier: PWY-5176
Pathway class: Coumarins Biosynthesis
Linked pathways: trans-cinnamate -> phenylpropanoid biosynthesis, initial reactions
Evidence in the reference record: experimental
References: PMID 15579073, 16472213, 15579072, 4153528, 13917373, 16661155, 14458750, 13753452, 5921806, 16656000, 5836500, 16662108, 13673026

Summary (from the reference record of this pathway):
ARACYC The presence of this pathway in Arabidopsis has been inferred based on the observation of o- and p-coumarate in Arabidopsis metabolite profilies (Sumner, personal communication). METACYC General background: A widespread group of phenolics in plants termed coumarins constitute lactones of phenylpropanoids with a 2H-benzopyran-2-one nucleus. At least 1000 natural occurring coumarins, among them about 300 simple coumarins have been found in many families of higher plants with an especially high number of structural variations encountered in the Apiaceae. The biosynthesis of the simplest member described in this pathway, i.e. coumarin represents both the specific compound and serves as an eponym of the entire compound class. Coumarin belongs to the most common coumarins in plants. The numerous pharmacological and physiological effects of coumarin and its more complex derivatives such as the furanocoumarins and prenylated coumarins have drawn significant interest of researchers across different scientific areas. Coumarins are known to exhibit anti-inflammatory as well as antioxidant activities and often serve as model compounds for synthetic drugs [PMID 15579073] [PMID 16472213]. Moreover, extensive research into their pharmacological and therapeutic properties for many years has resulted in the acknowledgment of their therapeutic role in the treatment of cancer [PMID 15579072]. About the pathway: In contrast to most of the coumarins, which are biosynthesized through 4-coumaric acid and umbelliferone, the formation of coumarin occurs via 2-coumaric acid [PMID 4153528]. In general phenylalanine and trans-cinnamic acid are considered the precursor for the coumarin biosynthesis but Stoker [PMID 13917373] also reported the formation of coumarin from cis-cinnamic acid. Although free coumarin is found in small amounts in plants their β-glucoside(s) is the predominant accumulating compound. The corresponding glucosyltransferase has been partially purified from and characterized in Melilotus alba [PMID 16661155]. Interestingly, the formed trans-2-coumarate β-D-glucoside was not accepted as substrate for the subsequent β-glucosidase reaction. The enzyme only catalyzed the cis-isomer, i.e. coumarinic acid β-D-glucoside (also referred to as bound coumarin - [PMID 14458750]) forming coumarinate [PMID 13753452]. The way the isomerization occurs is not entirely resolved. While there is strong evidence that the trans-cis isomerization occurs spontaneously by means of UV-light [PMID 5921806] [PMID 16656000] the existence of a light-induced isomerase enzyme system has not been ruled out. Stoker [PMID 5836500] presented evidence for the involvement of an isomerase system in this process and found that plants kept in daylight or in the dark did not significantly differ with regard to the amount of coumarin. The last step of the pathway is the spontaneous lactonization of coumarinate forming coumarin. The typical 'hay' smell of coumarin is only found when plants are wounded. It has been established that the glucosylated coumarins accumulate in the vacuole while the β-glucosidase is located to the extraplasmatic space [PMID 16662108]. Hence, the physical contact of the enzyme and its substrate (coumarin glucosides) only occurs after the breakup of the cell and its organelles. Coumarin itself is not a dead end product but is rather readily further metabolized [PMID 13673026].

Reaction steps:
1. H+ + trans-cinnamate + dioxygen + NADPH => H2O + NADP+ + 2-coumarate (EC 1.14.13.14; TRANS-CINNAMATE-2-MONOOXYGENASE-RXN)
   no enzyme is linked to this step in the database
2. UDP-α-D-glucose + 2-coumarate => H+ + trans-β-D-glucosyl-2-hydroxycinnamate + UDP (EC 2.4.1.114; 2.4.1.114-RXN)
   enzyme: o-coumarate glucosyltransferase, encoded by AH000060, AH001629, AH004101
3. trans-β-D-glucosyl-2-hydroxycinnamate => cis-β-D-glucosyl-2-hydroxycinnamate (EC 5.2.1; RXN-8035)
   no enzyme is linked to this step in the database
4. cis-β-D-glucosyl-2-hydroxycinnamate + H2O => coumarinate + D-glucopyranose (EC 3.2.1.21; RXN-8036)
   no enzyme is linked to this step in the database
5. H+ + coumarinate => coumarin + H2O (RXN-8037; spontaneous)

Genes (3): AH000060, AH001629, AH004101
